MapMan bin: Solute transport > carrier-mediated transport > MFS superfamily > phosphate transporter (PHT1)
Species: Spirodela polyrhiza
Database: MapMan bin assignment (PLAZA 5.0)
Identifier: 24.2.2.6
Parent bin: Solute transport > carrier-mediated transport > MFS superfamily

Genes assigned to this bin (3):
- Spipo16G0039500
- Spipo1G0022900
- Spipo16G0039800
